Organism: Setaria italica
Source: MapMan bin assignment (PLAZA 5.0)

Genes assigned to this bin (11):
Seita.9G314600, Seita.1G275000, Seita.2G214300, Seita.2G214200, Seita.9G341500, Seita.3G212100, Seita.5G372700, Seita.2G301400, Seita.9G564200, Seita.7G212600, Seita.6G125400

MapMan bin: Chromatin organisation > chromatin structure > DNA wrapping > histone (H4)
Identifier: 12.1.1.4
Parent bin: Chromatin organisation > chromatin structure > DNA wrapping
